Sulfur metabolism - Pan paniscus (bonobo)
KEGG pathway pps00920
Organism: Pan paniscus (bonobo) (Eukaryotes > Animals > Mammals > Primates)
The steps and any description are KEGG's general ones. This genome's genes are matched to them by orthology.
Class: Metabolism > Energy metabolism

Reactions
* Sulfate <=> Adenylyl sulfate. ATP + Sulfate <=> Diphosphate + Adenylyl sulfate (R00529, EC 2.7.7.4). Catalysed by 3'-phosphoadenosine 5'-phosphosulfate synthase: PAPSS2 (100981609), PAPSS1 (100993205).
* Adenylyl sulfate => 3'-Phosphoadenylyl sulfate. ATP + Adenylyl sulfate <=> ADP + 3'-Phosphoadenylyl sulfate (R00509, EC 2.7.1.25). Catalysed by 3'-phosphoadenosine 5'-phosphosulfate synthase: PAPSS2, PAPSS1.
* 3'-Phosphoadenylyl sulfate => Adenylyl sulfate. 3'-Phosphoadenylyl sulfate + H2O <=> Adenylyl sulfate + Orthophosphate (R00508, EC 3.1.3.7). Catalysed by 3'(2'), 5'-bisphosphate nucleotidase: BPNT1 (100992577); Golgi-resident PAP phosphatase: BPNT2 (100991995).
* Sulfite => Sulfate. Sulfite + Oxygen + H2O <=> Sulfate + Hydrogen peroxide (R00533, EC 1.8.3.1). Catalysed by sulfite oxidase: SUOX (100982255).
* Hydrogen sulfide => S-Sulfanylglutathione. Hydrogen sulfide + Glutathione + Quinone <=> S-Sulfanylglutathione + Hydroquinone (R11929, EC 1.8.5.8). Catalysed by eukaryotic sulfide quinone oxidoreductase: SQOR (100984085).
* S-Sulfanylglutathione => Sulfite. S-Sulfanylglutathione + Oxygen + H2O <=> Glutathione + Sulfite (R08678, EC 1.13.11.18). Catalysed by sulfur dioxygenase: ETHE1 (117977106).
* Methanethiol => Hydrogen sulfide. Methanethiol + Oxygen + H2O <=> Hydrogen sulfide + Formaldehyde + Hydrogen peroxide (R01851, EC 1.8.3.4). Catalysed by methanethiol oxidase: SELENBP1 (100991283).
* Thiosulfate => Sulfite. Thiosulfate + Cyanide ion <=> Sulfite + Thiocyanate (R01931, EC 2.8.1.1). Catalysed by thiosulfate/3-mercaptopyruvate sulfurtransferase: MPST (100989726), TST (100990522).
